Pathway: Glycerolipid metabolism - Brevundimonas sp. AJA228-03
KEGG pathway brea00561
Organism: Brevundimonas sp. AJA228-03 (Prokaryotes > Bacteria > Alphaproteobacteria > Brevundimonas)
The steps and any description are KEGG's general ones. This genome's genes are matched to them by orthology.
Class: Metabolism > Lipid metabolism

[Reactions]
* 1-Acyl-sn-glycerol 3-phosphate => Phosphatidate. Phosphatidate + CoA <=> 1-Acyl-sn-glycerol 3-phosphate + Acyl-CoA (R02241, EC 2.3.1.51). Catalysed by 1-acyl-sn-glycerol-3-phosphate acyltransferase: HZ989_01530, HZ989_10345.
* UDP-glucose => UDP-6-sulfoquinovose. UDP-glucose + Sulfite <=> UDP-6-sulfoquinovose + H2O (R05775, EC 3.13.1.1). Catalysed by UDP-sulfoquinovose synthase: HZ989_03140.
* Glycerol => sn-Glycerol 3-phosphate. ATP + Glycerol <=> ADP + sn-Glycerol 3-phosphate (R00847, EC 2.7.1.30). Catalysed by glycerol kinase: glpK (HZ989_02275).
* Acyl phosphate + sn-Glycerol 3-phosphate => 1-Acyl-sn-glycerol 3-phosphate. Acyl phosphate + sn-Glycerol 3-phosphate <=> 1-Acyl-sn-glycerol 3-phosphate + Orthophosphate (R12241, EC 2.3.1.275). Catalysed by acyl phosphate:glycerol-3-phosphate acyltransferase: plsY (HZ989_09300).
* 1,2-Diacyl-sn-glycerol => 1,2-Diacyl-3-alpha-D-glucosyl-sn-glycerol. UDP-glucose + 1,2-Diacyl-sn-glycerol <=> UDP + 1,2-Diacyl-3-alpha-D-glucosyl-sn-glycerol (R10850, EC 2.4.1.337). Catalysed by 1,2-diacylglycerol 3-alpha-glucosyltransferase/glucuronosyltransferase: HZ989_00600.
* D-Glyceraldehyde <=> D-Glycerate. D-Glyceraldehyde + NAD+ + H2O <=> D-Glycerate + NADH + H+ (R01752, EC 1.2.1.3). Catalysed by aldehyde dehydrogenase (NAD+): HZ989_08825.
* Glycerol <=> D-Glyceraldehyde. Glycerol + NADP+ <=> D-Glyceraldehyde + NADPH + H+ (R01041, EC 1.1.1.2). Catalysed by alcohol dehydrogenase (NADP+): HZ989_14895.
* Acyl-[acyl-carrier protein] => Acyl phosphate. Acyl-[acyl-carrier protein] + Orthophosphate <=> Acyl phosphate + Acyl-carrier protein (R12240, EC 2.3.1.274). Catalysed by phosphate acyltransferase: plsX (HZ989_09635).
